# Fatty acid degradation - Actinoalloteichus hoggarensis
KEGG pathway ahg00071
Organism: Actinoalloteichus hoggarensis (Prokaryotes > Bacteria > Actinomycetota > Actinoalloteichus)
Derived from the reference map by orthology, which does not show that the pathway is active here.
Class: Metabolism > Lipid metabolism

[beta-Oxidation (module M00087, partly present)]
(1) Palmitoyl-CoA => trans-Hexadec-2-enoyl-CoA. Palmitoyl-CoA + FAD <=> trans-Hexadec-2-enoyl-CoA + FADH2 (R01279, EC 1.3.8.7). Catalysed by acyl-CoA dehydrogenase: bbsG (AHOG_12700), acdA2 (AHOG_12750).
(2) trans-Hexadec-2-enoyl-CoA <=> (S)-3-Hydroxyhexadecanoyl-CoA. (S)-3-Hydroxyhexadecanoyl-CoA <=> trans-Hexadec-2-enoyl-CoA + H2O (R04738, EC 4.2.1.17). Catalysed by enoyl-CoA hydratase: AHOG_06140.
(3) (S)-3-Hydroxyhexadecanoyl-CoA <=> 3-Oxopalmitoyl-CoA. Reaction R04737. No gene is listed for this step.
(4) 3-Oxopalmitoyl-CoA <=> Tetradecanoyl-CoA + Acetyl-CoA. Tetradecanoyl-CoA + Acetyl-CoA <=> CoA + 3-Oxopalmitoyl-CoA (R03991, EC 2.3.1.16). Catalysed by acetyl-CoA acyltransferase: fadA2 (AHOG_11035), fadA3 (AHOG_21630).
(5) Tetradecanoyl-CoA => trans-Tetradec-2-enoyl-CoA. Tetradecanoyl-CoA + FAD <=> trans-Tetradec-2-enoyl-CoA + FADH2 (R03990, EC 1.3.8.7). Catalysed by acyl-CoA dehydrogenase: bbsG, acdA2.
(6) trans-Tetradec-2-enoyl-CoA <=> (S)-3-Hydroxytetradecanoyl-CoA. (S)-3-Hydroxytetradecanoyl-CoA <=> trans-Tetradec-2-enoyl-CoA + H2O (R04740, EC 4.2.1.17). Catalysed by enoyl-CoA hydratase: AHOG_06140.
(7) (S)-3-Hydroxytetradecanoyl-CoA <=> 3-Oxotetradecanoyl-CoA. Reaction R04739. No gene is listed for this step.
(8) 3-Oxotetradecanoyl-CoA <=> Lauroyl-CoA + Acetyl-CoA. Lauroyl-CoA + Acetyl-CoA <=> CoA + 3-Oxotetradecanoyl-CoA (R03858, EC 2.3.1.16). Catalysed by acetyl-CoA acyltransferase: fadA2, fadA3.
(9) Lauroyl-CoA => 2-trans-Dodecenoyl-CoA. Lauroyl-CoA + FAD <=> 2-trans-Dodecenoyl-CoA + FADH2 (R03857, EC 1.3.8.7). Catalysed by acyl-CoA dehydrogenase: bbsG, acdA2.
(10) 2-trans-Dodecenoyl-CoA <=> (S)-3-Hydroxydodecanoyl-CoA. (S)-3-Hydroxydodecanoyl-CoA <=> 2-trans-Dodecenoyl-CoA + H2O (R04170, EC 4.2.1.17). Catalysed by enoyl-CoA hydratase: AHOG_06140.
(11) (S)-3-Hydroxydodecanoyl-CoA <=> 3-Oxododecanoyl-CoA. Reaction R04741. No gene is listed for this step.
(12) 3-Oxododecanoyl-CoA <=> Decanoyl-CoA + Acetyl-CoA. Decanoyl-CoA + Acetyl-CoA <=> CoA + 3-Oxododecanoyl-CoA (R04742, EC 2.3.1.16). Catalysed by acetyl-CoA acyltransferase: fadA2, fadA3.
(13) Decanoyl-CoA => trans-Dec-2-enoyl-CoA. Decanoyl-CoA + FAD <=> trans-Dec-2-enoyl-CoA + FADH2 (R04754, EC 1.3.8.7). Catalysed by acyl-CoA dehydrogenase: bbsG, acdA2.
(14) trans-Dec-2-enoyl-CoA <=> (S)-Hydroxydecanoyl-CoA. (S)-Hydroxydecanoyl-CoA <=> trans-Dec-2-enoyl-CoA + H2O (R04744, EC 4.2.1.17). Catalysed by enoyl-CoA hydratase: AHOG_06140.
(15) (S)-Hydroxydecanoyl-CoA <=> 3-Oxodecanoyl-CoA. Reaction R04743. No gene is listed for this step.
(16) 3-Oxodecanoyl-CoA <=> Octanoyl-CoA + Acetyl-CoA. Octanoyl-CoA + Acetyl-CoA <=> CoA + 3-Oxodecanoyl-CoA (R03778, EC 2.3.1.16). Catalysed by acetyl-CoA acyltransferase: fadA2, fadA3.
(17) Octanoyl-CoA => trans-Oct-2-enoyl-CoA. Octanoyl-CoA + FAD <=> trans-Oct-2-enoyl-CoA + FADH2 (R03777, EC 1.3.8.7). Catalysed by acyl-CoA dehydrogenase: bbsG, acdA2.
(18) trans-Oct-2-enoyl-CoA <=> (S)-3-Hydroxyoctanoyl-CoA. (S)-3-Hydroxyoctanoyl-CoA <=> trans-Oct-2-enoyl-CoA + H2O (R04746, EC 4.2.1.17). Catalysed by enoyl-CoA hydratase: AHOG_06140.
(19) (S)-3-Hydroxyoctanoyl-CoA <=> 3-Oxooctanoyl-CoA. Reaction R04745. No gene is listed for this step.
(20) 3-Oxooctanoyl-CoA <=> Hexanoyl-CoA + Acetyl-CoA. Hexanoyl-CoA + Acetyl-CoA <=> CoA + 3-Oxooctanoyl-CoA (R04747, EC 2.3.1.16). Catalysed by acetyl-CoA acyltransferase: fadA2, fadA3.
(21) Hexanoyl-CoA => trans-Hex-2-enoyl-CoA. Hexanoyl-CoA + FAD <=> trans-Hex-2-enoyl-CoA + FADH2 (R04751, EC 1.3.8.7). Catalysed by acyl-CoA dehydrogenase: bbsG, acdA2.
(22) trans-Hex-2-enoyl-CoA <=> (S)-Hydroxyhexanoyl-CoA. (S)-Hydroxyhexanoyl-CoA <=> trans-Hex-2-enoyl-CoA + H2O (R04749, EC 4.2.1.17). Catalysed by enoyl-CoA hydratase: AHOG_06140.
(23) (S)-Hydroxyhexanoyl-CoA <=> 3-Oxohexanoyl-CoA. Reaction R04748. No gene is listed for this step.
(24) 3-Oxohexanoyl-CoA <=> Butanoyl-CoA + Acetyl-CoA. Acetyl-CoA + Butanoyl-CoA <=> CoA + 3-Oxohexanoyl-CoA (R01177, EC 2.3.1.16, 2.3.1.9). Catalysed by acetyl-CoA C-acetyltransferase: fadA1 (AHOG_03670), AHOG_06920; acetyl-CoA acyltransferase: fadA2, fadA3.
(25) Butanoyl-CoA => Crotonoyl-CoA. Butanoyl-CoA + FAD <=> FADH2 + Crotonoyl-CoA (R01175, EC 1.3.8.7). Catalysed by acyl-CoA dehydrogenase: bbsG, acdA2.
(26) Crotonoyl-CoA <=> (S)-3-Hydroxybutanoyl-CoA. (S)-3-Hydroxybutanoyl-CoA <=> Crotonoyl-CoA + H2O (R03026, EC 4.2.1.17). Catalysed by enoyl-CoA hydratase: AHOG_06140.
(27) (S)-3-Hydroxybutanoyl-CoA <=> Acetoacetyl-CoA. Reaction R01975. No gene is listed for this step.
(28) Acetoacetyl-CoA <=> Acetyl-CoA. 2 Acetyl-CoA <=> CoA + Acetoacetyl-CoA (R00238, EC 2.3.1.16, 2.3.1.9). Catalysed by acetyl-CoA C-acetyltransferase: fadA1, AHOG_06920; acetyl-CoA acyltransferase: fadA2, fadA3.

[Further reactions]
* Hexadecanoic acid <=> Palmitoyl-CoA. ATP + Hexadecanoic acid + CoA <=> AMP + Palmitoyl-CoA + Diphosphate (R01280, EC 6.2.1.3). Catalysed by long-chain-fatty-acid---CoA ligase: AHOG_22840, lcfB3 (AHOG_12755), AHOG_25920.
* Glutaryl-CoA => Crotonoyl-CoA. Glutaryl-CoA + FAD <=> FADH2 + Crotonoyl-CoA + CO2 (R02487, EC 1.3.8.6). Catalysed by glutaryl-CoA dehydrogenase: acdA4 (AHOG_26655).
* Aldehyde <=> Fatty acid. Aldehyde + NAD+ + H2O <=> Fatty acid + NADH + H+ (R00631, EC 1.2.1.3). Catalysed by aldehyde dehydrogenase (NAD+): ald1 (AHOG_07450), aldA (AHOG_25250), puuC (AHOG_13525).

[Modules complete in this genome]
* beta-Oxidation, acyl-CoA synthesis (M00086)
